Pyridoxal phosphate biosynthesis in Fundicoccus culcitae DM20194951

Genome GCF_024661895.1 (Bacilli); 2 of 8 orthologous groups present.

- PdxB, 4-phosphoerythronate dehydrogenase (COG1052; EC 1.1.1.290): NRE15_RS10905 (WP_313792910.1, 333 aa)
  4-phospho-D-erythronate + NAD(+) = (R)-3-hydroxy-2-oxo-4-phosphooxybutanoate + NADH + H(+)
- pdxK, Pyridoxal/pyridoxine/pyridoxamine kinase (COG2240; EC 2.7.1.35): NRE15_RS09375 (WP_313792619.1, 287 aa), NRE15_RS11430 (WP_313793009.1, 294 aa)
  pyridoxal + ATP = pyridoxal 5'-phosphate + ADP + H(+)
Not found in this genome: dxs (COG1154), pdxA (COG1995), pdxJ (COG0854), pdxH (COG0259), SNZ1 (COG0214), SNZ2 (COG0311)
